Polyamine metabolism > spermidine biosynthesis > thermospermine synthase
Secale cereale, MapMan bin assignment (PLAZA 5.0)

Identifier: 8.2.4
Parent bin: Polyamine metabolism > spermidine biosynthesis

Genes assigned to this bin (1):
- GWHGASIY021864
